C21-steroid hormone metabolism in Balaenoptera musculus

Class: Lipid metabolism. Proteins placed by automatic annotation (unreviewed entries).

Member: cholesterol monooxygenase (side-chain-cleaving) (EC 1.14.15.6). Genes: LOC118890390 (A0A8B8WPB5)
  6 reduced [adrenodoxin] + cholesterol + 3 O2 + 6 H(+) = 4-methylpentanal + pregnenolone + 6 oxidized [adrenodoxin] + 4 H2O [RHEA:35739]
  (20R,22R)-20,22-dihydroxycholesterol + 2 reduced [adrenodoxin] + O2 + 2 H(+) = 4-methylpentanal + pregnenolone + 2 oxidized [adrenodoxin] + 2 H2O [RHEA:34343]
  2 reduced [adrenodoxin] + cholesterol + O2 + 2 H(+) = (22R)-hydroxycholesterol + 2 oxidized [adrenodoxin] + H2O [RHEA:34335]
